Lipopolysaccharide biosynthesis in Pontibacter qinzhouensis

Class: Bacterial outer membrane biogenesis. Proteins placed by automatic annotation (unreviewed entries).

Member: 3-deoxy-8-phosphooctulonate synthase (EC 2.5.1.55). Genes: kdsA (FVR03_19195, A0A5C8J8B3)
  D-arabinose 5-phosphate + phosphoenolpyruvate + H2O = 3-deoxy-alpha-D-manno-2-octulosonate-8-phosphate + phosphate [RHEA:14053]
